Protoporphyrin-IX biosynthesis in Micromonospora pallida

Class: Porphyrin-containing compound metabolism. Proteins placed by automatic annotation (unreviewed entries).

Sub-pathway: 5-aminolevulinate from L-glutamyl-tRNA(Glu)
Step 1 of 2: glutamyl-tRNA reductase (EC 1.2.1.70). Genes: hemA (GA0074692_5830, A0A1C6TFH8)
  (S)-4-amino-5-oxopentanoate + tRNA(Glu) + NADP(+) = L-glutamyl-tRNA(Glu) + NADPH + H(+) [RHEA:12344]
Step 2 of 2: glutamate-1-semialdehyde 2,1-aminomutase (EC 5.4.3.8). Genes: hemL (GA0074692_4813, A0A1C6T7U1)
  (S)-4-amino-5-oxopentanoate = 5-aminolevulinate [RHEA:14265]

Sub-pathway: coproporphyrinogen-III from 5-aminolevulinate
Step 1 of 4: porphobilinogen synthase (EC 4.2.1.24). Genes: GA0074692_5833 (A0A1C6TGA7)
  2 5-aminolevulinate = porphobilinogen + 2 H2O + H(+) [RHEA:24064]
Step 4 of 4: uroporphyrinogen decarboxylase (EC 4.1.1.37). Genes: hemE (GA0074692_3458, A0A1C6STY0)
  uroporphyrinogen III + 4 H(+) = coproporphyrinogen III + 4 CO2 [RHEA:19865]
